7,8-dihydroneopterin triphosphate biosynthesis in Treponema phagedenis

Class: Cofactor biosynthesis. Proteins placed by automatic annotation (unreviewed entries).

Sub-pathway: 7,8-dihydroneopterin triphosphate from GTP
Step 1 of 1: GTP cyclohydrolase I (EC 3.5.4.16). Genes: folE (TPHV1_290006, A0A0B7GTX7)
  GTP + H2O = 7,8-dihydroneopterin 3'-triphosphate + formate + H(+) [RHEA:17473]
